Fatty acid biosynthesis in Chitinophaga ginsengisoli

Class: Lipid metabolism. Proteins placed by automatic annotation (unreviewed entries).

Member: beta-ketoacyl-[acyl-carrier-protein] synthase III (EC 2.3.1.180). Genes: fabH (CLV42_10393, A0A2P8GGL8)
  malonyl-[ACP] + acetyl-CoA + H(+) = 3-oxobutanoyl-[ACP] + CO2 + CoA [RHEA:12080]
Member: 3-oxoacyl-[acyl-carrier-protein] reductase (EC 1.1.1.100). Genes: CLV42_101421 (A0A2P8GNV2)
  a (3R)-hydroxyacyl-[ACP] + NADP(+) = a 3-oxoacyl-[ACP] + NADPH + H(+) [RHEA:17397]
Member: beta-ketoacyl-[acyl-carrier-protein] synthase I (EC 2.3.1.41); beta-ketoacyl-[acyl-carrier-protein] synthase II (EC 2.3.1.179). Genes: CLV42_12195 (A0A2P8FLT6), CLV42_12091 (A0A2P8FM80), CLV42_102326 (A0A2P8GLA5)
  a fatty acyl-[ACP] + malonyl-[ACP] + H(+) = a 3-oxoacyl-[ACP] + holo-[ACP] + CO2 [RHEA:22836]
  (9Z)-hexadecenoyl-[ACP] + malonyl-[ACP] + H(+) = 3-oxo-(11Z)-octadecenoyl-[ACP] + holo-[ACP] + CO2 [RHEA:55040]
Other members. Genes: acpP (CLV42_12194, A0A2P8FLL6), CLV42_11017 (A0A2P8FYS4), acpP (CLV42_106169, A0A2P8G789)
